Phosphatidylglycerol biosynthesis in Klebsiella pneumoniae subsp. pneumoniae HS11286

Class: Phospholipid metabolism. Proteins placed by automatic annotation (unreviewed entries).

Sub-pathway: phosphatidylglycerol from CDP-diacylglycerol
Step 2 of 2: phosphatidylglycerophosphatase (EC 3.1.3.27). Genes: KPHS_11100 (A0A0H3GKE2)
  a 1,2-diacyl-sn-glycero-3-phospho-(1'-sn-glycero-3'-phosphate) + H2O = a 1,2-diacyl-sn-glycero-3-phospho-(1'-sn-glycerol) + phosphate [RHEA:33751]
